Pathway: Amino sugar and nucleotide sugar metabolism - Sphaerochaeta pleomorpha
KEGG pathway sgp00520
Organism: Sphaerochaeta pleomorpha (Prokaryotes > Bacteria > Spirochaetota > Sphaerochaeta)
Derived from the reference map by orthology, which does not show that the pathway is active here.
Class: Metabolism > Carbohydrate metabolism

[GDP-Man biosynthesis, Man => GDP-Man (module M01015, complete in this genome)]
1) D-Mannose => D-Mannose 6-phosphate. ATP + D-Mannose <=> ADP + D-Mannose 6-phosphate (R01326, EC 2.7.1.1). Catalysed by hexokinase: SpiGrapes_2750.
2) D-Mannose 6-phosphate <=> D-Mannose 1-phosphate (R01818, EC 5.4.2.8). Catalysed by phosphomannomutase: SpiGrapes_0481, SpiGrapes_3037.
3) D-Mannose 1-phosphate <=> GDP-mannose. GTP + D-Mannose 1-phosphate <=> Diphosphate + GDP-mannose (R00885, EC 2.7.7.13). Catalysed by mannose-1-phosphate guanylyltransferase: SpiGrapes_2244.

[UDP-Gal biosynthesis, Gal => UDP-Gal (module M00554, complete in this genome)]
1) alpha-D-Galactose => alpha-D-Galactose 1-phosphate. ATP + alpha-D-Galactose <=> ADP + alpha-D-Galactose 1-phosphate (R01092, EC 2.7.1.6). Catalysed by galactokinase: SpiGrapes_0040, SpiGrapes_2192.
2) alpha-D-Galactose 1-phosphate <=> UDP-alpha-D-galactose. UDP-glucose + alpha-D-Galactose 1-phosphate <=> D-Glucose 1-phosphate + UDP-alpha-D-galactose (R00955, EC 2.7.7.12). Catalysed by UDPglucose--hexose-1-phosphate uridylyltransferase: SpiGrapes_0041.

[UDP-GlcA/GalA biosynthesis, UDP-Glc => UDP-GlcA => UDP-GalA (module M00999, complete in this genome)]
1) UDP-glucose => UDP-glucuronate. UDP-glucose + H2O + 2 NAD+ <=> UDP-glucuronate + 2 NADH + 2 H+ (R00286, EC 1.1.1.22). Catalysed by UDPglucose 6-dehydrogenase: SpiGrapes_1572.
2) UDP-glucuronate <=> UDP-D-galacturonate (R01385, EC 5.1.3.6). Catalysed by UDP-glucuronate 4-epimerase: SpiGrapes_1571.

[UDP-MurNAc biosynthesis, Fru-6P => UDP-MurNAc (module M00995, partly present)]
1) D-Fructose 6-phosphate => D-Glucosamine 6-phosphate. L-Glutamine + D-Fructose 6-phosphate <=> L-Glutamate + D-Glucosamine 6-phosphate (R00768, EC 2.6.1.16). Catalysed by glutamine---fructose-6-phosphate transaminase (isomerizing): SpiGrapes_0431.
2) D-Glucosamine 6-phosphate <=> alpha-D-Glucosamine 1-phosphate. Reaction R02060. No gene is listed for this step.
3) alpha-D-Glucosamine 1-phosphate => N-Acetyl-alpha-D-glucosamine 1-phosphate. Reaction R05332. No gene is listed for this step.
4) N-Acetyl-alpha-D-glucosamine 1-phosphate => UDP-N-acetyl-alpha-D-glucosamine. Reaction R00416. No gene is listed for this step.
5) UDP-N-acetyl-alpha-D-glucosamine => UDP-N-acetyl-3-(1-carboxyvinyl)-D-glucosamine. Phosphoenolpyruvate + UDP-N-acetyl-alpha-D-glucosamine <=> UDP-N-acetyl-3-(1-carboxyvinyl)-D-glucosamine + Orthophosphate (R00660, EC 2.5.1.7). Catalysed by UDP-N-acetylglucosamine 1-carboxyvinyltransferase: SpiGrapes_1907.
6) UDP-N-acetyl-3-(1-carboxyvinyl)-D-glucosamine => UDP-N-acetylmuramate. UDP-N-acetylmuramate + NAD+ <=> UDP-N-acetyl-3-(1-carboxyvinyl)-D-glucosamine + NADH + H+ (R03191, EC 1.3.1.98). Catalysed by UDP-N-acetylmuramate dehydrogenase: SpiGrapes_0109. Alternatively: UDP-N-acetylmuramate + NADP+ <=> UDP-N-acetyl-3-(1-carboxyvinyl)-D-glucosamine + NADPH + H+ (R03192, EC 1.3.1.98). Catalysed by UDP-N-acetylmuramate dehydrogenase: SpiGrapes_0109.

[UDP-Glc biosynthesis, Glc => UDP-Glc (module M00549, partly present)]
1) alpha-D-Glucose => alpha-D-Glucose 6-phosphate. ATP + alpha-D-Glucose <=> ADP + alpha-D-Glucose 6-phosphate (R01786, EC 2.7.1.1, 2.7.1.2). Catalysed by hexokinase: SpiGrapes_2750; glucokinase: SpiGrapes_1280.
2) alpha-D-Glucose 6-phosphate <=> D-Glucose 1-phosphate. D-Glucose 1-phosphate <=> alpha-D-Glucose 6-phosphate (R00959, EC 5.4.2.2). Catalysed by phosphoglucomutase: SpiGrapes_2961.
3) D-Glucose 1-phosphate <=> UDP-glucose. Reaction R00289. No gene is listed for this step.

[Further reactions]
* 1,6-Anhydro-N-acetyl-beta-muramate => N-Acetylmuramic acid 6-phosphate. ATP + 1,6-Anhydro-N-acetyl-beta-muramate + H2O <=> ADP + N-Acetylmuramic acid 6-phosphate (R12755, EC 2.7.1.170). Catalysed by anhydro-N-acetylmuramic acid kinase: SpiGrapes_0949.
* UDP-glucuronate => UDP-D-xylose. UDP-glucuronate <=> UDP-D-xylose + CO2 (R01384, EC 4.1.1.35). Catalysed by UDP-glucuronate decarboxylase: SpiGrapes_1568.
* D-Fructose 6-phosphate <=> D-Mannose 6-phosphate. D-Mannose 6-phosphate <=> D-Fructose 6-phosphate (R00772, EC 5.3.1.8). Catalysed by mannose-6-phosphate isomerase: SpiGrapes_1157, SpiGrapes_1595, SpiGrapes_2414.
* UDP-glucose <=> UDP-alpha-D-galactose (R00291, EC 5.1.3.2). Catalysed by UDP-glucose 4-epimerase: SpiGrapes_3036.
* D-Glucosamine 6-phosphate => D-Fructose 6-phosphate. D-Glucosamine 6-phosphate + H2O <=> D-Fructose 6-phosphate + Ammonia (R00765, EC 3.5.99.6). Catalysed by glucosamine-6-phosphate deaminase: SpiGrapes_0904, SpiGrapes_1147, SpiGrapes_2551.
* UDP-N-acetyl-alpha-D-glucosamine <=> UDP-N-acetyl-D-mannosamine (R00420, EC 5.1.3.14). Catalysed by UDP-N-acetylglucosamine 2-epimerase (non-hydrolysing): SpiGrapes_1644.
* N-Acetyl-D-glucosamine <=> N-Acetyl-D-mannosamine (R01207, EC 5.1.3.8). Catalysed by N-acylglucosamine 2-epimerase: SpiGrapes_1515.
* N-Acetyl-D-glucosamine 6-phosphate => D-Glucosamine 6-phosphate. N-Acetyl-D-glucosamine 6-phosphate + H2O <=> D-Glucosamine 6-phosphate + Acetate (R02059, EC 3.5.1.25). Catalysed by N-acetylglucosamine-6-phosphate deacetylase: SpiGrapes_0905, SpiGrapes_1937, SpiGrapes_2439.
* D-Glucosamine => D-Glucosamine 6-phosphate. ATP + D-Glucosamine <=> ADP + D-Glucosamine 6-phosphate (R01961, EC 2.7.1.1). Catalysed by hexokinase: SpiGrapes_2750.
* Chitobiose => N-Acetyl-D-glucosamine. Chitobiose + H2O <=> 2 N-Acetyl-D-glucosamine (R00022, EC 3.2.1.52). Catalysed by beta-N-acetylhexosaminidase: SpiGrapes_0951; hexosaminidase: SpiGrapes_0667, SpiGrapes_3246.
* N-Acetylmuramic acid 6-phosphate <=> N-Acetyl-D-glucosamine 6-phosphate. (R)-Lactate + N-Acetyl-D-glucosamine 6-phosphate <=> N-Acetylmuramic acid 6-phosphate + H2O (R08555, EC 4.2.1.126). Catalysed by N-acetylmuramic acid 6-phosphate etherase: SpiGrapes_0089, SpiGrapes_0939.
* alpha-D-Glucose 6-phosphate <=> beta-D-Fructose 6-phosphate (R02740, EC 5.3.1.9). Catalysed by glucose-6-phosphate isomerase: SpiGrapes_2074.
* alpha-D-Glucose 6-phosphate <=> D-Fructose 6-phosphate (R13199, EC 5.3.1.9). Catalysed by glucose-6-phosphate isomerase: SpiGrapes_2074.
* D-Glucose 1-phosphate <=> ADP-glucose. ATP + D-Glucose 1-phosphate <=> Diphosphate + ADP-glucose (R00948, EC 2.7.7.27). Catalysed by glucose-1-phosphate adenylyltransferase: SpiGrapes_3068.
* 1,4-beta-D-Xylan => D-Xylose. D-Xylose + 1,4-beta-D-Xylan <=> 1,4-beta-D-Xylan + H2O (R01433, EC 3.2.1.37). Catalysed by xylan 1,4-beta-xylosidase: SpiGrapes_1804.
* D-Fructose => D-Fructose 6-phosphate. ATP + D-Fructose <=> ADP + D-Fructose 6-phosphate (R00760, EC 2.7.1.1, 2.7.1.4). Catalysed by hexokinase: SpiGrapes_2750; fructokinase: SpiGrapes_3046.

[Compounds on the reference map, across all species]
UDP-glucose; D-Glucose; UDP-N-acetyl-alpha-D-glucosamine; UDP-alpha-D-galactose; D-Fructose 6-phosphate; D-Fructose; GDP-mannose; D-Glucose 1-phosphate; CMP-N-acetylneuraminate; N-Acetyl-D-glucosamine; D-Mannose; UDP-glucuronate; D-Xylose; UDP-D-xylose; D-Glucuronate; UDP-N-acetyl-D-galactosamine; D-Arabinose; L-Arabinose; alpha-D-Glucose; N-Acetylneuraminate; D-Mannose 6-phosphate; GDP-L-fucose; D-Glucosamine; D-Galacturonate; D-Glucosamine 6-phosphate; N-Acetyl-D-glucosamine 6-phosphate; GDP-glucose; alpha-D-Galactose 1-phosphate; Chitin; ADP-glucose; CDP-glucose; UDP-D-galacturonate; D-Mannose 1-phosphate; N-Acetyl-D-mannosamine; alpha-D-Glucose 6-phosphate; Pectin; Chitosan; UDP-L-arabinose; GDP-D-mannuronate; alpha-D-Galactose; Ferricytochrome b5; Ferrocytochrome b5; L-Fucose; UDP-N-acetylmuramate; N-Acetyl-D-galactosamine; UDP-N-acetyl-D-mannosamine; CDP-4-dehydro-6-deoxy-D-glucose; GDP-4-dehydro-6-deoxy-D-mannose; UDP-apiose; Chitobiose; CDP-abequose; UDP-L-rhamnose; GDP-L-galactose; 1,4-beta-D-Xylan; Arabinan; N-Acetylmuramate; GDP-6-deoxy-D-talose; L-Fucose 1-phosphate; GDP-6-deoxy-D-mannose; N-Glycoloyl-neuraminate; CDP-3,6-dideoxy-D-glucose; CDP-3,6-dideoxy-D-mannose; CMP-N-glycoloylneuraminate; UDP-alpha-D-galactofuranose; beta-L-Arabinose 1-phosphate; 1-Phospho-alpha-D-galacturonate; UDP-4-dehydro-6-deoxy-D-glucose; N-Acetyl-D-mannosamine 6-phosphate; CDP-4-dehydro-3,6-dideoxy-D-glucose; N-Acetyl-alpha-D-glucosamine 1-phosphate; UDP-N-acetyl-2-amino-2-deoxy-D-glucuronate; UDP-2-acetamido-4-dehydro-2,6-dideoxyglucose; UDP-2-acetamido-4-amino-2,4,6-trideoxy-alpha-D-glucose; UDP-N-acetyl-3-(1-carboxyvinyl)-D-glucosamine; D-Glucuronate 1-phosphate; D-Glucosaminide; alpha-D-Glucosamine 1-phosphate; UDP-N-acetyl-D-mannosaminouronate; N-Acetylneuraminate 9-phosphate; D-Galactosamine 6-phosphate; UDP-6-sulfoquinovose; UDP-N-acetyl-D-galactosaminuronic acid; GDP-L-gulose; UDP-L-Ara4N; UDP-L-Ara4FN; UDP-L-Ara4O; Undecaprenyl phosphate alpha-L-Ara4FN; Undecaprenyl phosphate alpha-L-Ara4N; alpha-D-Arabinopyranose 1-phosphate; N-Acetylmuramic acid 6-phosphate; GDP-D-arabinopyranose; CDP-4-dehydro-3,6-dideoxy-D-glucose epimer; CDP-ascarylose; UDP-4-keto-rhamnose; N-Acetyl-alpha-D-galactosamine 1-phosphate; UDP-L-arabinofuranose; UDP-2,3-diacetamido-2,3-dideoxy-alpha-D-glucuronate; UDP-2,3-diacetamido-2,3-dideoxy-alpha-D-mannuronate; 1,6-Anhydro-N-acetyl-beta-muramate; UDP-2-acetamido-2,6-dideoxy-beta-L-arabino-hexos-4-ulose; UDP-4-amino-4,6-dideoxy-N-acetyl-beta-L-altrosamine; UDP-2,4-bis(acetamido)-2,4,6-trideoxy-beta-L-altropyranose; 2,4-Bis(acetamido)-2,4,6-trideoxy-beta-L-altropyranose; Pseudaminic acid; CMP-pseudaminic acid; UDP-N,N'-diacetylbacillosamine; UDP-2-acetamido-3-amino-2,3-dideoxy-alpha-D-glucuronate; UDP-2-acetamido-2-deoxy-alpha-D-ribo-hex-3-uluronate; N,N'-Diacetyllegionaminate; CMP-N,N'-diacetyllegionaminate; 2,4-Diacetamido-2,4,6-trideoxy-D-mannopyranose; GDP-4-amino-4,6-dideoxy-alpha-D-mannose; GDP-4-acetamido-4,6-dideoxy-alpha-D-mannose; 3-Deoxy-D-glycero-D-galacto-non-2-ulopyranosonate; N-Acetylmuramic acid alpha-1-phosphate; 3-Deoxy-D-glycero-D-galacto-non-2-ulopyranosonate 9-phosphate; CMP-3-deoxy-D-glycero-D-galacto-non-2-ulopyranosonate; alpha-D-Galactosamine 1-phosphate

[Modules complete in this genome]
* UDP-Gal biosynthesis, Gal => UDP-Gal (M00554)
* UDP-GlcA/GalA biosynthesis, UDP-Glc => UDP-GlcA => UDP-GalA (M00999)
* GDP-Man biosynthesis, Man => GDP-Man (M01015)
* GDP-Man biosynthesis, Fru-6P => GDP-Man (M01000)

[Related pathways]
* Glycolysis / Gluconeogenesis; Pentose and glucuronate interconversions; Fructose and mannose metabolism; Galactose metabolism; Ascorbate and aldarate metabolism; Starch and sucrose metabolism; Neomycin, kanamycin and gentamicin biosynthesis; Lipopolysaccharide biosynthesis; Peptidoglycan biosynthesis
